L-asparagine biosynthesis in Arenaria interpres

Class: Amino-acid biosynthesis. Proteins placed by automatic annotation (unreviewed entries).

Sub-pathway: L-asparagine from L-aspartate (L-Gln route)
Step 1 of 1: asparagine synthase (glutamine-hydrolyzing) (EC 6.3.5.4). Genes: Asns (AREINT_R13752, A0A7L0HNF7)
  L-aspartate + L-glutamine + ATP + H2O = L-asparagine + L-glutamate + AMP + diphosphate + H(+) [RHEA:12228]
